Pathway: beta-Alanine metabolism - Psychromonas ingrahamii
KEGG pathway pin00410
Organism: Psychromonas ingrahamii (Prokaryotes > Bacteria > other Gammaproteobacteria > Psychromonas)
The steps and any description are KEGG's general ones. This genome's genes are matched to them by orthology.
Class: Metabolism > Metabolism of other amino acids

## Reactions
  Propenoyl-CoA <=> 3-Hydroxypropionyl-CoA. 3-Hydroxypropionyl-CoA <=> Propenoyl-CoA + H2O (R03045, EC 4.2.1.17). Catalysed by enoyl-CoA hydratase: Ping_0655; 3-hydroxyacyl-CoA dehydrogenase / enoyl-CoA hydratase / 3-hydroxybutyryl-CoA epimerase: Ping_2604.
  3-Oxopropanoate => Acetyl-CoA. 3-Oxopropanoate + CoA + NAD+ <=> Acetyl-CoA + CO2 + NADH + H+ (R00705, EC 1.2.1.18, 1.2.1.27). Catalysed by malonate-semialdehyde dehydrogenase (acetylating) / methylmalonate-semialdehyde dehydrogenase: Ping_2399.
  3-Oxopropanoate => Acetyl-CoA. 3-Oxopropanoate + CoA + NADP+ <=> Acetyl-CoA + CO2 + NADPH + H+ (R00706, EC 1.2.1.18). Catalysed by malonate-semialdehyde dehydrogenase (acetylating) / methylmalonate-semialdehyde dehydrogenase: Ping_2399.
  beta-Alanine <=> 3-Oxopropanoate. beta-Alanine + 2-Oxoglutarate <=> 3-Oxopropanoate + L-Glutamate (R00908, EC 2.6.1.19). Catalysed by 4-aminobutyrate aminotransferase / (S)-3-amino-2-methylpropionate transaminase / 5-aminovalerate transaminase: Ping_1889.
  beta-Alanine => Pantothenate. ATP + (R)-Pantoate + beta-Alanine <=> AMP + Diphosphate + Pantothenate (R02473, EC 6.3.2.1). Catalysed by pantoate--beta-alanine ligase: Ping_0579.
  L-Aspartate => beta-Alanine. L-Aspartate <=> beta-Alanine + CO2 (R00489, EC 4.1.1.11). Catalysed by aspartate 1-decarboxylase: Ping_0578.
  3-Ureidopropionate <=> beta-Alanine. 3-Ureidopropionate + H2O <=> beta-Alanine + CO2 + Ammonia (R00905, EC 3.5.1.6). Catalysed by beta-ureidopropionase: Ping_1565.
